A KEGG organism pathway
Organism: Fontisubflavum oceani (Prokaryotes > Bacteria > Alphaproteobacteria > Fontisubflavum)
Projected from a reference pathway through KEGG orthologs, so not all of it need apply to this organism.

[Reactions]
  Benzonitrile => Benzoate. Benzonitrile + 2 H2O <=> Benzoate + Ammonia (R05591, EC 3.5.5.1). Catalysed by nitrilase: QTA57_12760.
  Benzamide => Benzoate. Benzamide + H2O <=> Benzoate + Ammonia (R05590, EC 3.5.1.4). Catalysed by amidase: QTA57_15175.

Name of this pathway: Aminobenzoate degradation - Fontisubflavum oceani
KEGG pathway rhoc00627
Class: Metabolism > Xenobiotics biodegradation and metabolism
